Purine nucleoside salvage in Williamsia sterculiae

Class: Purine metabolism. Proteins placed by automatic annotation (unreviewed entries).

Member: purine-nucleoside phosphorylase (EC 2.4.2.1). Genes: SAMN05445060_1000 (A0A1N7DXL3)
  a purine 2'-deoxy-D-ribonucleoside + phosphate = a purine nucleobase + 2-deoxy-alpha-D-ribose 1-phosphate [RHEA:36431]
